One subsystem of AGORA2 Enterococcus faecalis ERR1203927, a genome-scale metabolic model of Enterococcus faecalis ERR1203927, version 2.01: 24 reactions and 6 genes.

reaction | equation | compartment | EC | gene rule | PMID
Chorismate pyruvate lyase | chorismate -> 4-hydroxybenzoate + Pyruvate | cytosol | 4.1.3.40 | - | -
Hydroxybenzoate octaprenyltransferase | 4-hydroxybenzoate + all-trans-Octaprenyl diphosphate -> 3-Octaprenyl-4-hydroxybenzoate + Diphosphate | cytosol | 2.5.1.39 | - | -
Octaprenyl-hydroxybenzoate decarboxylase | 3-Octaprenyl-4-hydroxybenzoate + H+ -> 2-Octaprenylphenol + CO2 | cytosol | 4.1.1.- | - | -
2-Octaprenylphenol hydroxylase (anaerobic) | 2-Octaprenylphenol + 2 ATP + 3 H2O + NAD+ -> 2-Octaprenyl-6-hydroxyphenol + 2 ADP + 3 H+ + NADH + 2 phosphate | cytosol | - | - | -
2-octaprenyl-6-hydroxyphenol methylase | 2-Octaprenyl-6-hydroxyphenol + S-Adenosyl-L-methionine -> 2-Octaprenyl-6-methoxyphenol + S-Adenosyl-L-homocysteine + H+ | cytosol | 2.1.1.222, 2.1.1.64 | - | -
2-octaprenyl-6-methoxyphenol hydroxylase (anaerobic) | 2-Octaprenyl-6-methoxyphenol + 2 ATP + 3 H2O + NAD+ -> 2-Octaprenyl-6-methoxy-1,4-benzoquinol + 2 ADP + 3 H+ + NADH + 2 phosphate | cytosol | 1.14.13.- | - | -
2-Octaprenyl-6-methoxy-benzoquinol methylase | 2-Octaprenyl-6-methoxy-1,4-benzoquinol + S-Adenosyl-L-methionine -> 2-Octaprenyl-3-methyl-6-methoxy- 1,4-benzoquinol + S-Adenosyl-L-homocysteine + H+ | cytosol | 2.1.1.201 | - | -
2-Octaprenyl-3-methyl-6-methoxy-1,4-benzoquinol hydroxylase (anaerobic) | 2-Octaprenyl-3-methyl-6-methoxy- 1,4-benzoquinol + 2 ATP + 3 H2O + NAD+ -> 2-Octaprenyl-3-methyl-5-hydroxy-6-methoxy-1,4-benzoquinol + 2 ADP + 3 H+ + NADH + 2 phosphate | cytosol | 1.14.13.- | - | -
3-Dimethylubiquinonol 3-methyltransferase | 2-Octaprenyl-3-methyl-5-hydroxy-6-methoxy-1,4-benzoquinol + S-Adenosyl-L-methionine -> S-Adenosyl-L-homocysteine + H+ + Ubiquinol-8 | cytosol | 2.1.1.64 | - | -
S-adenosylmethione,2-demthylmenaquinone methyltransferase (menaquinone 7) | S-Adenosyl-L-homocysteine + Menaquinol 7 + NADP+ -> 2-Demethylmenaquinone 7 + S-Adenosyl-L-methionine + NADPH | cytosol | - | - | -
1,4-dihydroxy-2-naphthoate polyprenyltransferase | 2-Demethylmenaquinone 7 + CO2 + NADH + Diphosphate -> 1,4-Dihydroxy-2-naphthoate + all-trans-Heptaprenyl diphosphate + NAD+ | cytosol | 2.5.1.74 | - | -
1,4-dihydroxy-2-naphthoate octaprenyltransferase | 1,4-Dihydroxy-2-naphthoate + all-trans-Octaprenyl diphosphate -> 2-Demethylmenaquinone 8 + CO2 + H+ + Diphosphate | cytosol | - | - | -
S-adenosylmethione:2-demthylmenaquinone methyltransferase (menaquinone 8) | 2-Demethylmenaquinone 8 + S-Adenosyl-L-methionine <-> S-Adenosyl-L-homocysteine + H+ + Menaquinone 8 | cytosol | - | - | -
1,4-dihydroxy-2-naphthoate octaprenyltransferase | 1,4-Dihydroxy-2-naphthoate + H+ + all-trans-Octaprenyl diphosphate -> 2-Demethylmenaquinol 8 + CO2 + Diphosphate | cytosol | 2.5.1.74 | - | -
S-adenosylmethione:2-demthylmenaquinole methyltransferase (menaquinone 8) | 2-Demethylmenaquinol 8 + S-Adenosyl-L-methionine -> S-Adenosyl-L-homocysteine + H+ + Menaquinol 8 | cytosol | 2.1.1.163 | - | -
2 succinyl 6 hydroxy 2 4 cyclohexadiene 1 carboxylate synthase | 2-Oxoglutarate + H+ + Isochorismate <-> 2-Succinyl-6-hydroxy-2,4-cyclohexadiene-1-carboxylate + CO2 + Pyruvate | cytosol | 4.2.99.20, 2.2.1.9 | - | -
O-succinylbenzoate-CoA synthase | 2-Succinyl-6-hydroxy-2,4-cyclohexadiene-1-carboxylate -> H2O + o-Succinylbenzoate | cytosol | 4.2.1.- | ERR1203927.contigs.RAST.CDS.1479 | -
o-succinylbenzoate-CoA ligase | ATP + CoA + o-Succinylbenzoate -> AMP + Diphosphate + O-Succinylbenzoyl-CoA | cytosol | 6.2.1.26 | ERR1203927.contigs.RAST.CDS.1475 | -
1,4-dihydroxy-2-naphthoyl-CoA synthase | H+ + O-Succinylbenzoyl-CoA -> 1,4-Dihydroxy-2-naphthoyl-CoA + H2O | cytosol | - | ERR1203927.contigs.RAST.CDS.1474 | -
1,4-dihydroxy-2-naphthoyl-CoA hydrolase | 1,4-Dihydroxy-2-naphthoyl-CoA + H2O -> CoA + 1,4-Dihydroxy-2-naphthoate + H+ | cytosol | - | - | -
naphthoate synthase | O-Succinylbenzoyl-CoA -> CoA + 1,4-Dihydroxy-2-naphthoate | cytosol | 4.1.3.36 | ERR1203927.contigs.RAST.CDS.1474 | -
isochorismate synthase | chorismate <-> Isochorismate | cytosol | 5.4.99.6 | ERR1203927.contigs.RAST.CDS.1476 or ERR1203927.contigs.RAST.CDS.1476 | -
2-succinyl-5-enolpyruvyl-6-hydroxy-3-cyclohexene-1-carboxylic-acid synthase | 2-Oxoglutarate + H+ + Isochorismate -> 2-Succinyl-5-enolpyruvyl-6-hydroxy-3-cyclohexene-1-carboxylate + CO2 | cytosol | 2.2.1.9 | ERR1203927.contigs.RAST.CDS.1477 | -
2-succinyl-6-hydroxy-2,4-cyclohexadiene-1-carboxylate synthase | 2-Succinyl-5-enolpyruvyl-6-hydroxy-3-cyclohexene-1-carboxylate -> 2-Succinyl-6-hydroxy-2,4-cyclohexadiene-1-carboxylate + Pyruvate | cytosol | 4.2.99.20 | ERR1203927.contigs.RAST.CDS.1478 | -

Genes: ERR1203927.contigs.RAST.CDS.1474, ERR1203927.contigs.RAST.CDS.1476, ERR1203927.contigs.RAST.CDS.1477, ERR1203927.contigs.RAST.CDS.1478, ERR1203927.contigs.RAST.CDS.1475, ERR1203927.contigs.RAST.CDS.1479

Subsystem: Ubiquinone and other terpenoid-quinone biosynthesis